Teichoic acid biosynthesis in Moorella mulderi DSM 14980

Class: Cell wall biogenesis. Proteins placed by automatic annotation (unreviewed entries).

Member: N-acetylglucosaminyldiphosphoundecaprenol N-acetyl-beta-D-mannosaminyltransferase (EC 2.4.1.187). Genes: tagA (MOMUL_03020, A0A151B131)
  UDP-N-acetyl-alpha-D-mannosamine + N-acetyl-alpha-D-glucosaminyl-di-trans,octa-cis-undecaprenyl diphosphate = N-acetyl-beta-D-mannosaminyl-(1->4)-N-acetyl-alpha-D-glucosaminyl di-trans,octa-cis-undecaprenyl diphosphate + UDP + H(+) [RHEA:16053]
